Organism: Psychrobacter fozii. Proteins placed by automatic annotation (unreviewed entries).

Sub-pathway: isocitrate from oxaloacetate
Step 1 of 2: citrate synthase (unknown stereospecificity) (EC 2.3.3.16); citrate (Si)-synthase (EC 2.3.3.1). Genes: DFP82_101392 (A0A2V4V4Q2)
  oxaloacetate + acetyl-CoA + H2O = citrate + CoA + H(+) [RHEA:16845]
Step 1 of 2: citrate synthase (unknown stereospecificity) (EC 2.3.3.16); citrate (Si)-synthase (EC 2.3.3.1); 2-methylcitrate synthase (EC 2.3.3.5). Genes: DFP82_10683 (A0A2V4V890)
  oxaloacetate + acetyl-CoA + H2O = citrate + CoA + H(+) [RHEA:16845]
  propanoyl-CoA + oxaloacetate + H2O = (2S,3S)-2-methylcitrate + CoA + H(+) [RHEA:23780]
Step 2 of 2: aconitate hydratase (EC 4.2.1.3). Genes: DFP82_107170 (A0A2V4VI85)
  citrate = D-threo-isocitrate [RHEA:10336]
Step 2 of 2: aconitate hydratase (EC 4.2.1.3); 2-methylisocitrate dehydratase (EC 4.2.1.99). Genes: DFP82_102268 (A0A2V4VN19)
  citrate = D-threo-isocitrate [RHEA:10336]
  (2S,3R)-3-hydroxybutane-1,2,3-tricarboxylate = 2-methyl-cis-aconitate + H2O [RHEA:17941]

Sub-pathway: succinate from succinyl-CoA (ligase route)
Step 1 of 1: succinate--CoA ligase (ADP-forming) (EC 6.2.1.5); succinate--CoA ligase (GDP-forming) (EC 6.2.1.4). Genes: sucD (DFP82_101383, A0A2V4ULI9), sucC (DFP82_101384, A0A2V4W0B0)
  succinate + ATP + CoA = succinyl-CoA + ADP + phosphate [RHEA:17661]
  GTP + succinate + CoA = succinyl-CoA + GDP + phosphate [RHEA:22120]

Sub-pathway: fumarate from succinate (eukaryal route)
Step 1 of 1: succinate dehydrogenase (EC 1.3.5.1). Genes: DFP82_101389 (A0A2V4UPV1)
  a quinone + succinate = fumarate + a quinol [RHEA:40523]

Sub-pathway: (S)-malate from fumarate
Step 1 of 1: fumarate hydratase (EC 4.2.1.2). Genes: fumC (DFP82_10563, A0A2V4UJ77)
  (S)-malate = fumarate + H2O [RHEA:12460]

Not placed at a step:
Other members. Genes: DFP82_101390 (A0A2V4V8K0)

Pathway: tricarboxylic acid cycle (carbohydrate metabolism) in Psychrobacter fozii.
